AGORA2 Turicibacter sanguinis ERR1022463: Pentose phosphate pathway
Organism: Turicibacter sanguinis ERR1022463
13 reactions and 12 genes.

1. Deoxyribokinase, EC 2.7.1.15
   ATP + 2-deoxy-D-ribose => 2-deoxy-D-ribose 5-phosphate(2-) + ADP + H+  (cytosol)
   Genes: ERR1022463.contigs.RAST.CDS.113 or ERR1022463.contigs.RAST.CDS.2047

2. 2-Deoxy-D-ribose-5-phosphate acetaldehyde-lyase, EC 4.1.2.4
   2-deoxy-D-ribose 5-phosphate(2-) <=> Acetaldehyde + Glyceraldehyde 3-phosphate  (cytosol)
   Genes: ERR1022463.contigs.RAST.CDS.129

3. 2-dehydro-3-deoxy-D-gluconate-6-phosphate, EC 4.1.2.14
   2-Dehydro-3-deoxy-D-gluconate 6-phosphate <=> Glyceraldehyde 3-phosphate + Pyruvate  (cytosol)
   Genes: ERR1022463.contigs.RAST.CDS.181 and ERR1022463.contigs.RAST.CDS.181

4. Transketolase, EC 2.2.1.1
   alpha-D-Ribose 5-phosphate + D-xylulose 5-phosphate(2-) <=> Glyceraldehyde 3-phosphate + Sedoheptulose 7-phosphate  (cytosol)
   Genes: ERR1022463.contigs.RAST.CDS.2405

5. Transketolase, EC 2.2.1.1
   D-Erythrose 4-phosphate + D-xylulose 5-phosphate(2-) <=> D-Fructose 6-phosphate + Glyceraldehyde 3-phosphate  (cytosol)
   Genes: ERR1022463.contigs.RAST.CDS.2405

6. ATPSedoheptulose 7-phosphate 1-phosphotransferase, EC 2.7.1.11
   ATP + Sedoheptulose 7-phosphate => ADP + H+ + Sedoheptulose 1,7-bisphosphate  (cytosol)
   Genes: ERR1022463.contigs.RAST.CDS.1191

7. Sedoheptulose 1,7-bisphosphate D-glyceraldehyde-3-phosphate-lyase, EC 4.1.2.13
   Sedoheptulose 1,7-bisphosphate <=> Dihydroxyacetone phosphate + D-Erythrose 4-phosphate  (cytosol)
   Genes: ERR1022463.contigs.RAST.CDS.2054

8. 2-Deoxy-D-Ribose 1-Phosphate 1, 5-Phosphomutase Ec:5.4.2.7
   2-Deoxy-D-ribose 1-phosphate <=> 2-deoxy-D-ribose 5-phosphate(2-)  (cytosol)
   Genes: ERR1022463.contigs.RAST.CDS.529

9. Phosphopentomutase, EC 5.4.2.-, 5.4.2.2, 5.4.2.7
   alpha-D-Ribose 1-phosphate <=> alpha-D-Ribose 5-phosphate  (cytosol)
   Genes: ERR1022463.contigs.RAST.CDS.529

10. Phosphoribosylpyrophosphate Synthetase, EC 2.7.6.1
   ATP + alpha-D-Ribose 5-phosphate <=> AMP + H+ + 5-Phospho-alpha-D-ribose 1-diphosphate  (cytosol)
   Genes: ERR1022463.contigs.RAST.CDS.936

11. Ribose-5-Phosphate Isomerase, EC 5.3.1.6
   alpha-D-Ribose 5-phosphate <=> D-ribulose 5-phosphate(2-)  (cytosol)
   Genes: ERR1022463.contigs.RAST.CDS.2181 or ERR1022463.contigs.RAST.CDS.686

12. Ribulose 5-Phosphate 3-Epimerase, EC 5.1.3.1
   D-ribulose 5-phosphate(2-) <=> D-xylulose 5-phosphate(2-)  (cytosol)
   Genes: ERR1022463.contigs.RAST.CDS.1330

13. Ribokinase, EC 2.7.1.15
   ATP + D-ribose => ADP + H+ + alpha-D-Ribose 5-phosphate  (cytosol)
   Genes: ERR1022463.contigs.RAST.CDS.113 or ERR1022463.contigs.RAST.CDS.2047

Genes: ERR1022463.contigs.RAST.CDS.113, ERR1022463.contigs.RAST.CDS.2047, ERR1022463.contigs.RAST.CDS.129, ERR1022463.contigs.RAST.CDS.181, ERR1022463.contigs.RAST.CDS.2054, ERR1022463.contigs.RAST.CDS.1191, ERR1022463.contigs.RAST.CDS.529, ERR1022463.contigs.RAST.CDS.936, ERR1022463.contigs.RAST.CDS.1330, ERR1022463.contigs.RAST.CDS.2181, ERR1022463.contigs.RAST.CDS.686, ERR1022463.contigs.RAST.CDS.2405